Glyoxylate cycle in Afipia clevelandensis ATCC 49720

Class: Carbohydrate metabolism. Proteins placed by automatic annotation (unreviewed entries).

Sub-pathway: (S)-malate from isocitrate
Step 2 of 2: malate synthase (EC 2.3.3.9). Genes: glcB (HMPREF9696_03594, K8NQG4)
  glyoxylate + acetyl-CoA + H2O = (S)-malate + CoA + H(+) [RHEA:18181]
